# Peptidoglycan biosynthesis - Sphingorhabdus lacus
KEGG pathway slaa00550
Organism: Sphingorhabdus lacus (Prokaryotes > Bacteria > Alphaproteobacteria > Sphingorhabdus)
Derived from the reference map by orthology, which does not show that the pathway is active here.
Only part of this genome's gene assignments is listed here.
Class: Metabolism > Glycan biosynthesis and metabolism

[Reactions]
* UDP-N-acetyl-alpha-D-glucosamine => UDP-N-acetyl-3-(1-carboxyvinyl)-D-glucosamine. Phosphoenolpyruvate + UDP-N-acetyl-alpha-D-glucosamine <=> UDP-N-acetyl-3-(1-carboxyvinyl)-D-glucosamine + Orthophosphate (R00660, EC 2.5.1.7). Catalysed by UDP-N-acetylglucosamine 1-carboxyvinyltransferase: murA (EUU25_09655).
* UDP-N-acetyl-3-(1-carboxyvinyl)-D-glucosamine => UDP-N-acetylmuramate. UDP-N-acetylmuramate + NAD+ <=> UDP-N-acetyl-3-(1-carboxyvinyl)-D-glucosamine + NADH + H+ (R03191, EC 1.3.1.98). Catalysed by UDP-N-acetylmuramate dehydrogenase: murB (EUU25_06655).
* UDP-N-acetylmuramate => UDP-N-acetylmuramoyl-L-alanine. ATP + UDP-N-acetylmuramate + L-Alanine <=> ADP + Orthophosphate + UDP-N-acetylmuramoyl-L-alanine (R03193, EC 6.3.2.8). Catalysed by UDP-N-acetylmuramate--alanine ligase: EUU25_06660, EUU25_09845.
* UDP-N-acetylmuramoyl-L-alanine => UDP-N-acetylmuramoyl-L-alanyl-D-glutamate. ATP + UDP-N-acetylmuramoyl-L-alanine + D-Glutamate <=> ADP + Orthophosphate + UDP-N-acetylmuramoyl-L-alanyl-D-glutamate (R02783, EC 6.3.2.9). Catalysed by UDP-N-acetylmuramoylalanine--D-glutamate ligase: murD (EUU25_06675).
* UDP-N-acetylmuramoyl-L-alanyl-gamma-D-glutamyl-L-lysine + D-Alanyl-D-alanine => UDPMurNAc(oyl-L-Ala-D-gamma-Glu-L-Lys-D-Ala-D-Ala). ATP + UDP-N-acetylmuramoyl-L-alanyl-gamma-D-glutamyl-L-lysine + D-Alanyl-D-alanine <=> ADP + Orthophosphate + UDPMurNAc(oyl-L-Ala-D-gamma-Glu-L-Lys-D-Ala-D-Ala) (R04573, EC 6.3.2.10). Catalysed by UDP-N-acetylmuramoyl-tripeptide--D-alanyl-D-alanine ligase: EUU25_06685.
* UDPMurNAc(oyl-L-Ala-D-gamma-Glu-L-Lys-D-Ala-D-Ala) + di-trans,poly-cis-Undecaprenyl phosphate => MurAc(oyl-L-Ala-D-gamma-Glu-L-Lys-D-Ala-D-Ala)-diphospho-undecaprenol. UDPMurNAc(oyl-L-Ala-D-gamma-Glu-L-Lys-D-Ala-D-Ala) + di-trans,poly-cis-Undecaprenyl phosphate <=> UMP + MurAc(oyl-L-Ala-D-gamma-Glu-L-Lys-D-Ala-D-Ala)-diphospho-undecaprenol (R05629, EC 2.7.8.13). Catalysed by phospho-N-acetylmuramoyl-pentapeptide-transferase: EUU25_06680.
* MurAc(oyl-L-Ala-D-gamma-Glu-L-Lys-D-Ala-D-Ala)-diphospho-undecaprenol => Undecaprenyl-diphospho-N-acetylmuramoyl-(N-acetylglucosamine)-L-alanyl-gamma-D-glutamyl-L-lysyl-D-alanyl-D-alanine. MurAc(oyl-L-Ala-D-gamma-Glu-L-Lys-D-Ala-D-Ala)-diphospho-undecaprenol + UDP-N-acetyl-alpha-D-glucosamine <=> Undecaprenyl-diphospho-N-acetylmuramoyl-(N-acetylglucosamine)-L-alanyl-gamma-D-glutamyl-L-lysyl-D-alanyl-D-alanine + UDP (R05662, EC 2.4.1.227). Catalysed by UDP-N-acetylglucosamine--N-acetylmuramyl-(pentapeptide) pyrophosphoryl-undecaprenol N-acetylglucosamine transferase: murG (EUU25_06665).
* UDP-N-acetylmuramoyl-L-alanyl-D-glutamate => UDP-N-acetylmuramoyl-L-alanyl-gamma-D-glutamyl-meso-2,6-diaminopimelate. ATP + UDP-N-acetylmuramoyl-L-alanyl-D-glutamate + meso-2,6-Diaminoheptanedioate <=> ADP + Orthophosphate + UDP-N-acetylmuramoyl-L-alanyl-gamma-D-glutamyl-meso-2,6-diaminopimelate (R02788, EC 6.3.2.13). Catalysed by UDP-N-acetylmuramoyl-L-alanyl-D-glutamate--2,6-diaminopimelate ligase: EUU25_06690.
* UDP-N-acetylmuramoyl-L-alanyl-gamma-D-glutamyl-meso-2,6-diaminopimelate + D-Alanyl-D-alanine => UDP-N-acetylmuramoyl-L-alanyl-D-glutamyl-6-carboxy-L-lysyl-D-alanyl-D-alanine. ATP + UDP-N-acetylmuramoyl-L-alanyl-gamma-D-glutamyl-meso-2,6-diaminopimelate + D-Alanyl-D-alanine <=> ADP + Orthophosphate + UDP-N-acetylmuramoyl-L-alanyl-D-glutamyl-6-carboxy-L-lysyl-D-alanyl-D-alanine (R04617, EC 6.3.2.10). Catalysed by UDP-N-acetylmuramoyl-tripeptide--D-alanyl-D-alanine ligase: EUU25_06685.
* UDP-N-acetylmuramoyl-L-alanyl-D-glutamyl-6-carboxy-L-lysyl-D-alanyl-D-alanine + di-trans,poly-cis-Undecaprenyl phosphate => Undecaprenyl-diphospho-N-acetylmuramoyl-L-alanyl-D-glutamyl-meso-2,6-diaminopimeloyl-D-alanyl-D-alanine. UDP-N-acetylmuramoyl-L-alanyl-D-glutamyl-6-carboxy-L-lysyl-D-alanyl-D-alanine + di-trans,poly-cis-Undecaprenyl phosphate <=> UMP + Undecaprenyl-diphospho-N-acetylmuramoyl-L-alanyl-D-glutamyl-meso-2,6-diaminopimeloyl-D-alanyl-D-alanine (R05630, EC 2.7.8.13). Catalysed by phospho-N-acetylmuramoyl-pentapeptide-transferase: EUU25_06680.
* Undecaprenyl-diphospho-N-acetylmuramoyl-L-alanyl-D-glutamyl-meso-2,6-diaminopimeloyl-D-alanyl-D-alanine => Undecaprenyl-diphospho-N-acetylmuramoyl-(N-acetylglucosamine)-L-alanyl-D-glutamyl-meso-2,6-diaminopimeloyl-D-alanyl-D-alanine. Undecaprenyl-diphospho-N-acetylmuramoyl-L-alanyl-D-glutamyl-meso-2,6-diaminopimeloyl-D-alanyl-D-alanine + UDP-N-acetyl-alpha-D-glucosamine <=> Undecaprenyl-diphospho-N-acetylmuramoyl-(N-acetylglucosamine)-L-alanyl-D-glutamyl-meso-2,6-diaminopimeloyl-D-alanyl-D-alanine + UDP (R05032, EC 2.4.1.227). Catalysed by UDP-N-acetylglucosamine--N-acetylmuramyl-(pentapeptide) pyrophosphoryl-undecaprenol N-acetylglucosamine transferase: murG.
* UDP-N-acetyl-3-(1-carboxyvinyl)-D-glucosamine => UDP-N-acetylmuramate. UDP-N-acetylmuramate + NADP+ <=> UDP-N-acetyl-3-(1-carboxyvinyl)-D-glucosamine + NADPH + H+ (R03192, EC 1.3.1.98). Catalysed by UDP-N-acetylmuramate dehydrogenase: murB.
* D-Alanine <=> D-Alanyl-D-alanine. ATP + 2 D-Alanine <=> ADP + Orthophosphate + D-Alanyl-D-alanine (R01150, EC 6.3.2.4). Catalysed by D-alanine-D-alanine ligase: EUU25_06650.
* trans,trans-Farnesyl diphosphate => di-trans,poly-cis-Undecaprenyl diphosphate. trans,trans-Farnesyl diphosphate + 8 Isopentenyl diphosphate <=> di-trans,poly-cis-Undecaprenyl diphosphate + 8 Diphosphate (R06447, EC 2.5.1.31). Catalysed by undecaprenyl diphosphate synthase: uppS (EUU25_03320).
* di-trans,poly-cis-Undecaprenyl diphosphate => di-trans,poly-cis-Undecaprenyl phosphate. di-trans,poly-cis-Undecaprenyl diphosphate + H2O <=> di-trans,poly-cis-Undecaprenyl phosphate + Orthophosphate (R05627, EC 3.6.1.27). Catalysed by undecaprenyl-diphosphatase: EUU25_14030.

[Other genes on the map]
* EUU25_06695: penicillin-binding protein 2 [K03587; EC 3.4.16.4]
* EUU25_06670: cell division protein FtsW [K03588; EC 2.4.99.28]
* EUU25_05415: monofunctional biosynthetic peptidoglycan transglycosylase [K03814; EC 2.4.99.28]
* EUU25_02480: penicillin-binding protein [K05366; EC 2.4.99.28, 3.4.16.4]
* EUU25_12430: PBP1A family penicillin-binding protein [K05366; EC 2.4.99.28, 3.4.16.4]
* mrdA (EUU25_08320): penicillin-binding protein 2 [K05515; EC 3.4.16.4]
* rodA (EUU25_08325): rod shape-determining protein RodA [K05837; EC 2.4.99.28]
